MapMan bin: Nucleotide metabolism > deoxynucleotides > catabolism > deoxyuridine triphosphatase (DUT)
Species: Fragaria vesca
Database: MapMan bin assignment (PLAZA 5.0)
Identifier: 6.3.3.2
Parent bin: Nucleotide metabolism > deoxynucleotides > catabolism

Genes assigned to this bin (1):
- FvH4_2g39911
